5-phospho-alpha-D-ribose 1-diphosphate biosynthesis in Comamonas kerstersii

Class: Metabolic intermediate biosynthesis. Proteins placed by automatic annotation (unreviewed entries).

Sub-pathway: 5-phospho-alpha-D-ribose 1-diphosphate from D-ribose 5-phosphate (route I)
Step 1 of 1: ribose-phosphate diphosphokinase (EC 2.7.6.1). Genes: prs (AS359_01785, A0A0W7Z2C0)
  D-ribose 5-phosphate + ATP = 5-phospho-alpha-D-ribose 1-diphosphate + AMP + H(+) [RHEA:15609]
